Phosphatidylglycerol biosynthesis in Helcococcus ovis

Class: Phospholipid metabolism. Proteins placed by automatic annotation (unreviewed entries).

Sub-pathway: phosphatidylglycerol from CDP-diacylglycerol
Step 1 of 2: CDP-diacylglycerol--glycerol-3-phosphate 1-phosphatidyltransferase (EC 2.7.8.5). Genes: pgsA (EQF91_04565, A0A4R9C2G3)
  a CDP-1,2-diacyl-sn-glycerol + sn-glycerol 3-phosphate = a 1,2-diacyl-sn-glycero-3-phospho-(1'-sn-glycero-3'-phosphate) + CMP + H(+) [RHEA:12593]
